Organism: Sequoiadendron giganteum
Source: MapMan bin assignment (PLAZA 5.0)

Genes assigned to this bin (1):
- SEGI_28722

MapMan bin: External stimuli response > virus > tobamovirus multiplication > replication host factor (TOM2B)
Identifier: 26.11.2.3
Parent bin: External stimuli response > virus > tobamovirus multiplication
